A KEGG organism pathway
Organism: Methylococcus sp. EFPC2 (Prokaryotes > Bacteria > other Gammaproteobacteria > Methylococcus)
Genes are placed on KEGG's reference pathway by orthology. The organism may not use every step.
Only part of this genome's gene assignments is listed here.

Reactions
* Malonyl-CoA + Acyl-carrier protein => Malonyl-[acyl-carrier protein]. Malonyl-CoA + Acyl-carrier protein <=> CoA + Malonyl-[acyl-carrier protein] (R01626, EC 2.3.1.39). Catalysed by [acyl-carrier-protein] S-malonyltransferase: fabD (JWZ97_00630).

Name of this pathway: Mycolic acid biosynthesis - Methylococcus sp. EFPC2
KEGG pathway meef00074
Class: Metabolism > Lipid metabolism

Mycolic acids are alpha-alkyl, beta-hydroxy long-chain fatty acids, which are essential components of the cell walls of mycobacteria and related bacteria such as Nocardia and Rhodococcus. The structures of mycolic acids are composed of a meromycolic chain and an alpha-branch. Functional groups and carbon chain lengths vary depending on the genus, species and strain levels of bacteria. Corynebacteria also synthesize mycolic acids, called corynomycolic acids, which are shorter and less modified than mycobacterial mycolic acids. In mycobacteria, the biosynthetic pathway starts with de novo synthesis and elongation of fatty acids by FAS I and FAS II, respectively. FAS II products undergo further elongation, desaturation and modification to produce meromycolic acids, while carboxylation of very-long-chain acyl-CoA further elongated by FAS I yields carboxyacyl-CoA (alpha-branch). Mycolic beta-ketoester formed by condensation of the activated meromycolic chain and the carboxylated acyl chain, upon reduction, leads to the mature mycolate, TMM (trehalose monomycolate). Mycolyltransferase (Ag85) then catalyzes the transfer of a mycolate from TMM to the cell wall arabinogalactan and to other TMMs to form mAGP and TDM (trehalose dimycolate), respectively.
